Pathway: Terpenoid backbone biosynthesis - Streptococcus gordonii
KEGG pathway sgo00900
Organism: Streptococcus gordonii (Prokaryotes > Bacteria > Bacilli > Streptococcus)
Derived from the reference map by orthology, which does not show that the pathway is active here.
Class: Metabolism > Metabolism of terpenoids and polyketides

C10-C20 isoprenoid biosynthesis, bacteria (module M00364, complete in this genome):
1. Dimethylallyl diphosphate + Isopentenyl diphosphate => Geranyl diphosphate. Dimethylallyl diphosphate + Isopentenyl diphosphate <=> Diphosphate + Geranyl diphosphate (R01658, EC 2.5.1.1). Catalysed by geranylgeranyl diphosphate synthase, type II: SGO_0695.
2. Geranyl diphosphate + Isopentenyl diphosphate => trans,trans-Farnesyl diphosphate. Geranyl diphosphate + Isopentenyl diphosphate <=> Diphosphate + trans,trans-Farnesyl diphosphate (R02003, EC 2.5.1.10). Catalysed by geranylgeranyl diphosphate synthase, type II: SGO_0695.
3. trans,trans-Farnesyl diphosphate + Isopentenyl diphosphate => Geranylgeranyl diphosphate. trans,trans-Farnesyl diphosphate + Isopentenyl diphosphate <=> Diphosphate + Geranylgeranyl diphosphate (R02061, EC 2.5.1.29). Catalysed by geranylgeranyl diphosphate synthase, type II: SGO_0695.

C5 isoprenoid biosynthesis, mevalonate pathway (module M00095, partly present):
1. Acetyl-CoA <=> Acetoacetyl-CoA. Reaction R00238. No gene is listed for this step.
2. Acetoacetyl-CoA + Acetyl-CoA => (S)-3-Hydroxy-3-methylglutaryl-CoA. (S)-3-Hydroxy-3-methylglutaryl-CoA + CoA <=> Acetyl-CoA + H2O + Acetoacetyl-CoA (R01978, EC 2.3.3.10). Catalysed by hydroxymethylglutaryl-CoA synthase: SGO_0244.
3. (S)-3-Hydroxy-3-methylglutaryl-CoA => (R)-Mevalonate. Reaction R02082. No gene is listed for this step.
4. (R)-Mevalonate => (R)-5-Phosphomevalonate. ATP + (R)-Mevalonate <=> ADP + (R)-5-Phosphomevalonate (R02245, EC 2.7.1.36). Catalysed by mevalonate kinase: mvk (SGO_0239).
5. (R)-5-Phosphomevalonate => (R)-5-Diphosphomevalonate. ATP + (R)-5-Phosphomevalonate <=> ADP + (R)-5-Diphosphomevalonate (R03245, EC 2.7.4.2). Catalysed by phosphomevalonate kinase: SGO_0241.
6. (R)-5-Diphosphomevalonate => Isopentenyl diphosphate. ATP + (R)-5-Diphosphomevalonate <=> ADP + Orthophosphate + Isopentenyl diphosphate + CO2 (R01121, EC 4.1.1.33). Catalysed by diphosphomevalonate decarboxylase: mvaD (SGO_0240).
7. Isopentenyl diphosphate <=> Dimethylallyl diphosphate (R01123, EC 5.3.3.2). Catalysed by isopentenyl-diphosphate Delta-isomerase: SGO_0242.

Further reactions:
  (S)-3-Hydroxy-3-methylglutaryl-CoA <=> (R)-Mevalonate. (R)-Mevalonate + CoA + 2 NAD+ <=> (S)-3-Hydroxy-3-methylglutaryl-CoA + 2 NADH + 2 H+ (R02081, EC 1.1.1.88). Catalysed by hydroxymethylglutaryl-CoA reductase: SGO_0243.
  trans,trans-Farnesyl diphosphate => di-trans,poly-cis-Undecaprenyl diphosphate. trans,trans-Farnesyl diphosphate + 8 Isopentenyl diphosphate <=> di-trans,poly-cis-Undecaprenyl diphosphate + 8 Diphosphate (R06447, EC 2.5.1.31). Catalysed by undecaprenyl diphosphate synthase: uppS (SGO_1854).

Modules complete in this genome:
  C10-C20 isoprenoid biosynthesis, bacteria (M00364)
